L1cam
Organism: Rattus norvegicus (translated from human by orthology)
Identifier: A0A0G2KA95

Regulation collected from pathway and interaction resources:
- Csnk2a1 (Casein kinase II subunit alpha) acts on L1cam [HPRD, HPRD-phos, PhosphoPoint, PhosphoSite, SIGNOR, Wang, iPTMnet, phosphoELM; PMID 18452278, 18669648, 19651622, 20068231, 8592152, 17253643]
- Ephb2 acts on L1cam [PhosphoSite, Wang; PMID 19720049, 29109170, 31640849]
- A6IC54 acts on L1cam [CellChatDB, HINT, HPRD, KEGG, Wang; PMID 12139915, 9837910]
- Csnk2a2 acts on L1cam [HPRD, NetworKIN, PhosphoPoint, PhosphoSite, Wang, phosphoELM; PMID 17570479, 8592152]
- Mapk1 activates L1cam [HPRD, PhosphoSite, Reactome, Wang, iPTMnet, phosphoELM; PMID 17151951, 21080252]
- Ncam1 acts on L1cam [CellChatDB, HPRD, KEGG, Wang; PMID 10611478, 8509458]
- Src (Proto-oncogene tyrosine-protein kinase Src) acts on L1cam [PhosphoSite, Reactome, iPTMnet, phosphoELM; PMID 9570805, 9651214]
- A0A8I5ZZU3 acts on L1cam [connectomeDB2020; PMID 8838570]
- Alcam acts on L1cam [connectomeDB2020; PMID 31300520]
- Chl1 acts on L1cam [CellPhoneDB, ICELLNET, Wojtowicz2020; PMID 35922511]
- L1cam acts on L1cam [CellChatDB, CellPhoneDB, ICELLNET; PMID 18701456]
- Prkca inhibits L1cam [PhosphoSite, SIGNOR, iPTMnet; PMID 20335502]
- Ptprz1 acts on L1cam [connectomeDB2020; PMID 9117260]
- Rps6ka1 activates L1cam [HPRD, HPRD-phos, PhosphoPoint, PhosphoSite, Reactome, SIGNOR, iPTMnet, phosphoELM; PMID 8663493]
- Rps6ka2 activates L1cam [HPRD, PhosphoPoint, PhosphoSite, Reactome, SIGNOR, iPTMnet, phosphoELM; PMID 8663493]
- Signalling regulators without a cited paper, each acts on L1cam: A6JS76 [iPTMnet]; Csnk2b [Reactome, Wang]; Ncam2 [CellChatDB, Wang]
- Signalling regulators without a cited paper, each activates L1cam: Enoph1 [KEGG]; Tgfb1 [Wang]
- Snai2 (Zinc finger protein SNAI2) induces transcription of L1cam [ExTRI, HTRI, HTRIdb, NTNU.Curated, DoRothEA confidence D; PMID 20799950, 21109948]
- A6JHG7 represses transcription of L1cam [ExTRI, NTNU.Curated, TRRUST, DoRothEA confidence D; PMID 21880579]
- Ctnnb1 induces transcription of L1cam [TFactS; PMID 15716380]
- Pax8 (Paired box protein Pax-8) induces transcription of L1cam [ExTRI, HTRI, HTRIdb, DoRothEA confidence D; PMID 21097529]
- Tfap2a induces transcription of L1cam [ARACNe-GTEx, RegNetwork, TRED, TRRUST, DoRothEA confidence A; PMID 12077189]
- Binding partners, no direction known: Ank1 [CA1, Cui2007, HPRD, Wang; PMID 12070130, 7961622, 11222639]; Ap2s1 [CA1, Cui2007, Wang; PMID 12070130]; Pea15 [HPRD, SPIKE; PMID 16169070]; Prnp [HPRD, SPIKE; PMID 15146195, 16713569]